Molybdopterin biosynthesis in Kosakonia arachidis

Class: Cofactor biosynthesis. Proteins placed by automatic annotation (unreviewed entries).

Member: molybdopterin synthase (EC 2.8.1.12). Genes: SAMN05192562_101609 (A0A1I6YLR1)
  2 [molybdopterin-synthase sulfur-carrier protein]-C-terminal-Gly-aminoethanethioate + cyclic pyranopterin phosphate + H2O = molybdopterin + 2 [molybdopterin-synthase sulfur-carrier protein]-C-terminal Gly-Gly + 2 H(+) [RHEA:26333]
Member: molybdopterin adenylyltransferase (EC 2.7.7.75). Genes: SAMN05192562_103508 (A0A1I7CF29)
  molybdopterin + ATP + H(+) = adenylyl-molybdopterin + diphosphate [RHEA:31331]
Member: molybdopterin molybdotransferase (EC 2.10.1.1). Genes: SAMN05192562_101656 (A0A1I6YP04)
  adenylyl-molybdopterin + molybdate = Mo-molybdopterin + AMP + H(+) [RHEA:35047]
Member: GTP 3',8-cyclase (EC 4.1.99.22). Genes: moaA (SAMN05192562_101605, A0A1I6YLG3)
  GTP + AH2 + S-adenosyl-L-methionine = (8S)-3',8-cyclo-7,8-dihydroguanosine 5'-triphosphate + 5'-deoxyadenosine + L-methionine + A + H(+) [RHEA:49576]
Member: cyclic pyranopterin monophosphate synthase (EC 4.6.1.17). Genes: moaC (SAMN05192562_101607, A0A1I6YLM9)
  (8S)-3',8-cyclo-7,8-dihydroguanosine 5'-triphosphate = cyclic pyranopterin phosphate + diphosphate [RHEA:49580]
Other members. Genes: SAMN05192562_101606 (A0A1I6YLC0)
